Ribosome 30S subunit in Niabella soli DSM 19437

Genome GCF_000243115.2 (Bacteroidota); 21 of 21 orthologous groups present.

- RpsA, Ribosomal protein S1 (COG0539): NIASO_RS19385 (WP_008582453.1, 642 aa)
- RpsB, Ribosomal protein S2 (COG0052): NIASO_RS12795 (WP_008586421.1, 298 aa)
- RpsC, Ribosomal protein S3 (COG0092): NIASO_RS07850 (WP_008584599.1, 254 aa)
- RpsD, Ribosomal protein S4 or related protein (COG0522): NIASO_RS11385 (WP_008585922.1, 201 aa)
- RpsE, Ribosomal protein S5 (COG0098): NIASO_RS07795 (WP_008584613.1, 172 aa)
- RpsF, Ribosomal protein S6 (COG0360): NIASO_RS17485 (WP_008588143.1, 118 aa)
- RpsG, Ribosomal protein S7 (COG0049): NIASO_RS08695 (WP_008584316.1, 155 aa)
- RpsH, Ribosomal protein S8 (COG0096): NIASO_RS07810 (WP_008584610.1, 132 aa)
- RpsI, Ribosomal protein S9 (COG0103): NIASO_RS12800 (WP_008586422.1, 129 aa)
- RpsJ, Ribosomal protein S10 (COG0051): NIASO_RS07885 (WP_008584585.1, 101 aa)
- RpsK, Ribosomal protein S11 (COG0100): NIASO_RS11390 (WP_008585923.1, 133 aa)
- RpsL, Ribosomal protein S12 (COG0048): NIASO_RS08700 (WP_008584315.1, 124 aa)
- RpsM, Ribosomal protein S13 (COG0099): NIASO_RS11395 (WP_008585924.1, 126 aa)
- RpsN, Ribosomal protein S14 (COG0199): NIASO_RS07815 (WP_008584609.1, 89 aa)
- RpsO, Ribosomal protein S15P/S13E (COG0184): NIASO_RS08155 (WP_008584489.1, 89 aa)
- RpsP, Ribosomal protein S16 (COG0228): NIASO_RS20590 (WP_008587944.1, 157 aa)
- RpsQ, Ribosomal protein S17 (COG0186): NIASO_RS07835 (WP_008584604.1, 85 aa)
- RpsR, Ribosomal protein S18 (COG0238): NIASO_RS17480 (WP_008588140.1, 87 aa)
- RpsS, Ribosomal protein S19 (COG0185): NIASO_RS07860 (WP_008584596.1, 89 aa)
- RpsT, Ribosomal protein S20 (COG0268): NIASO_RS00315 (WP_008582315.1, 86 aa)
- RpsU, Ribosomal protein S21 (COG0828): NIASO_02775 (AHF14399.1, 65 aa)
